# Coenzyme metabolism > FMN/FAD biosynthesis > pyrimidine phosphatase (PyrP)

Organism: Lupinus albus
Source: MapMan bin assignment (PLAZA 5.0)

Genes assigned to this bin (1):
- Lalb_Chr16g0389961

Identifier: 7.10.6
Parent bin: Coenzyme metabolism > FMN/FAD biosynthesis
